A KEGG organism pathway
Organism: Streptococcus pantholopis (Prokaryotes > Bacteria > Bacilli > Streptococcus)
Genes are placed on KEGG's reference pathway by orthology. The organism may not use every step.

[Reactions]
- 2-Oxoadipate => Glutaryl-CoA. 2-Oxoadipate + CoA + NAD+ <=> Glutaryl-CoA + CO2 + NADH + H+ (R01933, EC 1.2.1.-). Catalysed by dihydrolipoyl dehydrogenase: A0O21_05740.
- Acetoacetyl-CoA => Acetyl-CoA. 2 Acetyl-CoA <=> CoA + Acetoacetyl-CoA (R00238, EC 2.3.1.9). Catalysed by acetyl-CoA C-acetyltransferase: A0O21_06465.

The pathway described above: Tryptophan metabolism - Streptococcus pantholopis
KEGG pathway spat00380
Class: Metabolism > Amino acid metabolism
